L-isoleucine biosynthesis in Aspergillus fischeri NRRL 181

Class: Amino-acid biosynthesis. Proteins placed by automatic annotation (unreviewed entries).

Sub-pathway: 2-oxobutanoate from L-threonine
Step 1 of 1: threonine ammonia-lyase (EC 4.3.1.19). Genes: NFIA_108060 (A1CXG1)
  L-threonine = 2-oxobutanoate + NH4(+) [RHEA:22108]

Sub-pathway: L-isoleucine from 2-oxobutanoate
Step 1 of 4: acetolactate synthase (EC 2.2.1.6). Genes: NFIA_041920 (A1D0U4), NFIA_066960 (A1D735)
  2 pyruvate + H(+) = (2S)-2-acetolactate + CO2 [RHEA:25249]
Step 2 of 4: ketol-acid reductoisomerase (NADP(+)) (EC 1.1.1.86); ketol-acid reductoisomerase [NAD(P)(+)] (EC 1.1.1.383). Genes: NFIA_062770 (A1D5X2)
  (2R)-2,3-dihydroxy-3-methylbutanoate + NADP(+) = (2S)-2-acetolactate + NADPH + H(+) [RHEA:22068]
  (2R,3R)-2,3-dihydroxy-3-methylpentanoate + NADP(+) = (S)-2-ethyl-2-hydroxy-3-oxobutanoate + NADPH + H(+) [RHEA:13493]
Step 3 of 4: dihydroxy-acid dehydratase (EC 4.2.1.9). Genes: NFIA_021110 (A1D4R0)
  (2R)-2,3-dihydroxy-3-methylbutanoate = 3-methyl-2-oxobutanoate + H2O [RHEA:24809]
  (2R,3R)-2,3-dihydroxy-3-methylpentanoate = (S)-3-methyl-2-oxopentanoate + H2O [RHEA:27694]
Step 3 of 4: dihydroxy-acid dehydratase (EC 4.2.1.9). Genes: NFIA_042060 (A1D0V8), NFIA_062600 (A1D5V5), NFIA_089370 (A1DHX3)
  (2R,3R)-2,3-dihydroxy-3-methylpentanoate = (S)-3-methyl-2-oxopentanoate + H2O [RHEA:27694]
  (2R)-2,3-dihydroxy-3-methylbutanoate = 3-methyl-2-oxobutanoate + H2O [RHEA:24809]

Not placed at a step:
Other members. Genes: NFIA_109010 (A1CXQ6)
